Gluconeogenesis in Malus baccata

Class: Carbohydrate biosynthesis. Proteins placed by automatic annotation (unreviewed entries).

Member: phosphoenolpyruvate carboxykinase (ATP) (EC 4.1.1.49). Genes: C1H46_043497 (A0A540K9R4), C1H46_034278 (A0A540L138), C1H46_020947 (A0A540M403), C1H46_015686 (A0A540MIU1), C1H46_009831 (A0A540N0I2)
  oxaloacetate + ATP = phosphoenolpyruvate + ADP + CO2 [RHEA:18617]
